Organism: Cardamine hirsuta
Source: MapMan bin assignment (PLAZA 5.0)

Genes assigned to this bin (1):
- CARHR062270

MapMan bin: Cell cycle organisation > organelle division > plastid division > FtsZ ring placement > assembly factor (MinE)
Identifier: 13.6.1.2.3
Parent bin: Cell cycle organisation > organelle division > plastid division > FtsZ ring placement
